# Phagosome - Malassezia globosa
KEGG pathway mgl04145
Organism: Malassezia globosa (Eukaryotes > Fungi > Basidiomycetes > Malasseziomycetes)
Genes are placed on KEGG's reference pathway by orthology. The organism may not use every step.
Class: Cellular Processes > Transport and catabolism

Phagocytosis is the process of taking in relatively large particles by a cell, and is a central mechanism in the tissue remodeling, inflammation, and defense against infectious agents. A phagosome is formed when the specific receptors on the phagocyte surface recognize ligands on the particle surface. After formation, nascent phagosomes progressively acquire digestive characteristics. This maturation of phagosomes involves regulated interaction with the other membrane organelles, including recycling endosomes, late endosomes and lysosomes. The fusion of phagosomes and lysosomes releases toxic products that kill most bacteria and degrade them into fragments. However, some bacteria have strategies to escape the bactericidal mechanisms associated with phagocytosis and survive within host phagocytes.

Interactions and regulation (reference wiring, genes placed by orthology):
* MGL_1001 [RAB5B] binds MGL_1161 [PIK3C3].
* MGL_1032 [DYNC1H] group (MGL_1032 [DYNC1H], MGL_1035 [DYNC1H], MGL_3522 [DYNC1I], MGL_0446 [DYNC1LI]) binds the complex of MGL_4211 [TUBA] + MGL_1528 [TUBB]/MGL_3432 [TUBB].
* MGL_4211 [TUBA] binds MGL_1528 [TUBB]/MGL_3432 [TUBB].

Genes:
* MGL_1516: hypothetical protein [K08517]
* MGL_2836: hypothetical protein [K20131]
* MGL_1001: hypothetical protein [K07888]
* MGL_1161: hypothetical protein [K00914; EC 2.7.1.137]
* MGL_0569: hypothetical protein [K02145; EC 7.1.2.2]
* MGL_3123: hypothetical protein [K02147]
* MGL_3311: hypothetical protein [K02148]
* MGL_3974: hypothetical protein [K02149]
* MGL_2643: hypothetical protein [K02150]
* MGL_1041: hypothetical protein [K02151]
* MGL_0014: hypothetical protein [K02152]
* MGL_2157: hypothetical protein [K02153]
* MGL_0542: hypothetical protein [K02154]
* MGL_2763: hypothetical protein [K02146]
* MGL_2032: hypothetical protein [K02144]
* MGL_1143: hypothetical protein [K02155]
* MGL_0171: hypothetical protein [K03661]
* MGL_0650: hypothetical protein [K20195]
* MGL_1032: hypothetical protein [K10413]
* MGL_1035: hypothetical protein [K10413]
* MGL_3522: hypothetical protein [K10415]
* MGL_0446: hypothetical protein [K10416]
* MGL_0018: hypothetical protein [K10418]
* MGL_2046: hypothetical protein [K04648]
* MGL_4020: hypothetical protein [K10426]
* MGL_3225: hypothetical protein [K10427]
* MGL_2344: hypothetical protein [K16575]
* MGL_0561: hypothetical protein [K16576]
* MGL_4211: hypothetical protein [K07374]
* MGL_1528: hypothetical protein [K07375]
* MGL_3432: hypothetical protein [K07375]
* MGL_3643: hypothetical protein [K20183]
* MGL_0130: hypothetical protein [K20179]
* MGL_2963: hypothetical protein [K20184]
* MGL_2631: hypothetical protein [K20180]
* MGL_0771: hypothetical protein [K20181]
* MGL_2199: hypothetical protein [K20182]
* MGL_0467: hypothetical protein [K00921; EC 2.7.1.150]
* MGL_0599: hypothetical protein [K01379; EC 3.4.23.5]
* [EC:3.4.23.5]
* MGL_1932: hypothetical protein [K01379; EC 3.4.23.5]
* MGL_3329: hypothetical aspartyl protease [K01379; EC 3.4.23.5]
* MGL_3565: hypothetical aspartyl protease [K01379; EC 3.4.23.5]
* MGL_4243: hypothetical protein [K01379; EC 3.4.23.5]
* MGL_1638: hypothetical protein [K10956]
* MGL_1886: hypothetical protein [K09481]
* MGL_1800: hypothetical protein [K07342]
* MGL_3818: hypothetical protein [K08054]
* MGL_1797: hypothetical protein [K04392]
* MGL_1634: hypothetical protein [K08334]
* MGL_2055: hypothetical protein [K21249]
* MGL_4028: hypothetical protein [K08333; EC 2.7.11.1]
* MGL_2013: hypothetical protein [K08341]
* MGL_1558: hypothetical protein [K08342; EC 3.4.22.-]
* MGL_0659: hypothetical protein [K08337]
* MGL_3297: hypothetical protein [K08343]

Compounds on the reference map, across all species:
1-Phosphatidyl-1D-myo-inositol 3-phosphate

Related pathways:
* Lysosome; Endocytosis; Toll-like receptor signaling pathway
